One subsystem of 16bestgem Fistulifera solaris, a genome-scale metabolic model of Fistulifera solaris: 3 reactions and 5 genes.

1. 2-methoxy-6-polyprenyl-1,4-benzoquinol methylase
   S-adenosyl-L-methionine + 2-methoxy-6-all trans-octaprenyl-1,4-benzoquinol → H+ + S-adenosyl-L-homocysteine + 6-methoxy-3-methyl-2-all-trans-octaprenyl-1,4-benzoquinol  (cytosol)
   Genes: FisN_21Hh211 and FisN_21Lh211

2. 4-hydroxybenzoate polyprenyltransferase
   all-trans-octaprenyl diphosphate + 4-Hydroxybenzoate → 4-hydroxy-3-octaprenylbenzoate + diphosphate  (cytosol)
   Genes: (FisN_7Hu028) or (FisN_7Lh026)

3. 3-Dimethylubiquinonol 3-methyltransferase
   S-adenosyl-L-methionine + 3-demethylubiquinol-8 → H+ + ubiquinol-8 + S-adenosyl-L-homocysteine  (cytosol)
   Genes: FisN_1Hu362

Subsystem: ubiquinol-8 biosynthesis (eukaryotic)